Organism: Bacillus smithii 7_3_47FAA. Proteins placed by automatic annotation (unreviewed entries).

Sub-pathway: L-tryptophan from chorismate
Step 1 of 5: anthranilate synthase (EC 4.1.3.27). Genes: trpE (HMPREF1015_02333, G9QQR0)
  chorismate + L-glutamine = anthranilate + pyruvate + L-glutamate + H(+) [RHEA:21732]
Step 2 of 5: anthranilate phosphoribosyltransferase (EC 2.4.2.18). Genes: trpD (HMPREF1015_02332, G9QQQ9)
  N-(5-phospho-beta-D-ribosyl)anthranilate + diphosphate = 5-phospho-alpha-D-ribose 1-diphosphate + anthranilate [RHEA:11768]
Step 3 of 5: phosphoribosylanthranilate isomerase (EC 5.3.1.24). Genes: trpF (HMPREF1015_02330, G9QQQ7)
  N-(5-phospho-beta-D-ribosyl)anthranilate = 1-(2-carboxyphenylamino)-1-deoxy-D-ribulose 5-phosphate [RHEA:21540]
Step 4 of 5: indole-3-glycerol-phosphate synthase (EC 4.1.1.48). Genes: trpC (HMPREF1015_02331, G9QQQ8)
  1-(2-carboxyphenylamino)-1-deoxy-D-ribulose 5-phosphate + H(+) = (1S,2R)-1-C-(indol-3-yl)glycerol 3-phosphate + CO2 + H2O [RHEA:23476]
Step 5 of 5: tryptophan synthase (EC 4.2.1.20). Genes: trpA (HMPREF1015_02328, G9QQQ5), trpB (HMPREF1015_02329, G9QQQ6)
  (1S,2R)-1-C-(indol-3-yl)glycerol 3-phosphate + L-serine = D-glyceraldehyde 3-phosphate + L-tryptophan + H2O [RHEA:10532]

Pathway: L-tryptophan biosynthesis (amino-acid biosynthesis) in Bacillus smithii 7_3_47FAA.
